LOC104827591 targets
Tarenaya hassleriana, PlantRegMap

Product: probable WRKY transcription factor 12
Method: promoter scan with the factor's binding motif, no further support

Genes with the motif in their promoter (368):
LOC104826933, LOC104803106, LOC104802424, LOC104826197, LOC104807795, LOC104816312, LOC104814050, LOC104800021, LOC104827118, TRNAK-UUU, LOC104804891, LOC104812170, LOC104813423, LOC104803834, LOC104805814, LOC104802113, LOC104821906, LOC104801182, LOC104801351, LOC104826208, LOC104822913, LOC104801133, LOC104809036, LOC104798369, LOC104804285,
LOC104804128, LOC104820897, LOC104816232, LOC104825244, LOC104808496, LOC104809581, LOC104801400, LOC104802212, LOC104815426, LOC104820878, LOC104802028, LOC104806395, LOC104824344, LOC104806667, LOC104801230, LOC104821340, LOC104821217, LOC104799757, LOC104817179, LOC104814821, LOC104816803, LOC104820282, LOC104814207, LOC104824251, LOC104804255,
LOC104820564, LOC104813498, LOC104824248, LOC104801676, LOC104805542, LOC104803181, LOC104806072, LOC104799586, LOC104822028, LOC104817037, LOC104812869, LOC104810728, LOC104817573, LOC104821266, LOC104811305, LOC104813823, LOC104820161, LOC104823398, LOC104817980, LOC104811575, LOC104822066, LOC104824983, LOC104825028, TRNAW-CCA, LOC104813339,
LOC104811881, LOC104808168, LOC104813659, LOC104801545, LOC104805760, LOC104813950, LOC104807608, LOC104824241, LOC104803646, LOC104814509, LOC104817981, LOC104825655, LOC104814637, LOC104805574, LOC104802691, LOC104823934, LOC104827286, LOC104821468, LOC104815156, LOC104827551, LOC104808492, LOC104825913, LOC104801721, LOC104810788, LOC104805337,
LOC104819421, LOC104826556, LOC104826350, LOC104820844, LOC104806552, LOC104811233, LOC104812824, LOC104812810, LOC104821660, LOC104806492, LOC104820890, LOC104807917, LOC104826557, LOC104805921, LOC104817549, LOC104808243, LOC104804566, LOC104825034, LOC104827597, LOC104813318, LOC104804763, LOC104827493, LOC104827059, LOC104801882, LOC104801620,
LOC104800563, LOC104803058, LOC104817182, LOC104816295, LOC104811195, LOC104803968, LOC104803094, LOC104815126, LOC104812142, LOC104822561, LOC104821188, LOC104819225, LOC104825803, LOC104802440, LOC104813204, LOC104821576, LOC104816834, LOC104808287, LOC104821275, LOC104805196, LOC104801141, LOC104799428, LOC104815746, LOC104824557, LOC104818382,
LOC104808546, LOC104804835, LOC104822463, LOC104822428, LOC104809072, LOC104811218, LOC104821344, LOC104815901, LOC104802457, LOC104805771, LOC104812750, LOC104817982, LOC104821573, LOC104817074, LOC104818104, LOC104827516, LOC104806075, LOC104816133, LOC104815209, LOC104827430, LOC104799327, LOC104826682, LOC104823733, LOC104821282, LOC104812756,
LOC104821845, LOC104806585, LOC104823077, LOC104823766, LOC104813426, LOC104812934, LOC104819113, LOC104805544, LOC104819879, LOC104810503, LOC104805198, LOC104808305, LOC104807377, LOC104814250, LOC104818853, LOC104822185, LOC104820845, LOC104809274, LOC104801452, LOC104799098, LOC104811717, LOC104805654, LOC104819679, LOC104819552, LOC104811234,
LOC104824156, LOC104808082, LOC104816813, LOC104824143, LOC104817877, LOC104815802, LOC104823097, LOC104800666, LOC104827683, LOC104822625, LOC104804357, LOC104817403, LOC104826027, LOC104821494, LOC104821493, LOC104802453, LOC104809014, LOC104812882, LOC104815960, LOC104820128, LOC104811286, LOC104806003, LOC104823397, LOC104827060, LOC104826825,
LOC104814741, LOC104803861, LOC104809997, LOC104804657, LOC104817671, LOC104820101, LOC104804441, LOC104819470, LOC104815396, LOC104802689, LOC104820028, LOC104809706, LOC104814799, LOC104824008, LOC104820225, LOC104825576, LOC104825483, LOC104802466, LOC104821724, LOC104817147, LOC104820029, LOC104821234, LOC104811645, LOC104802642, TRNAD-GUC,
LOC104813894, LOC104803340, LOC104801006, LOC104803543, LOC104824471, LOC104822825, LOC104819206, LOC104806673, LOC104802891, LOC104819461, LOC104799413, LOC104806105, LOC104812533, LOC104823818, LOC104820273, LOC104817062, LOC104808857, LOC104799909, LOC104826991, LOC104805336, LOC104808887, LOC104814293, LOC104818209, LOC104812171, LOC104812852,
LOC104818486, LOC104804850, LOC104826874, LOC104826555, LOC104808617, LOC104807390, LOC104806288, LOC104813324, LOC104819387, LOC104826564, LOC104816146, LOC104799959, LOC104820507, LOC104807878, LOC104816508, LOC104801061, LOC104814526, LOC104821983, LOC104813845, LOC104827409, LOC104824388, LOC104801058, LOC104825267, LOC104799142, LOC104809257,
LOC104825557, LOC104820303, LOC104802391, LOC104821077, LOC104805249, LOC104800752, LOC104803422, LOC104809848, LOC104820197, LOC104817955, LOC104818832, LOC104806830, LOC104826328, TRNAT-AGU, LOC104803515, LOC104824951, LOC104816468, LOC104824304, LOC104824522, LOC104820892, LOC104821607, LOC104802398, LOC104816349, LOC104804313, LOC104823362,
LOC104821630, LOC104803541, LOC104823401, LOC104827052, LOC104806220, LOC104822043, LOC104827053, LOC104807895, LOC104827582, LOC104815409, LOC104815932, LOC104822944, LOC104800058, LOC104821695, LOC104807395, LOC104803542, LOC104801297, LOC104801510, LOC104810170, LOC104804955, LOC104801701, LOC104824825, LOC104811622, LOC104825380, LOC104809637,
LOC104827429, LOC104826794, LOC104822926, LOC104805251, LOC104813718, LOC104807556, LOC104801377, LOC104814387, LOC104815315, LOC104816272, LOC104803863, LOC104798750, LOC104811769, LOC104803772, LOC104818662, LOC104827131, LOC104804057, LOC104813224
